Pyridoxal 5'-phosphate salvage pathway

Organism: Gossypium raimondii
Source: Plant Reactome R-GRA-1119534; GO: pyridoxal 5'-phosphate salvage (GO:0009443)

Inferred computationally, by protein orthology, from the curated rice pathway; names of forms and residue numbers follow that pathway's proteins.

Parent pathway: Cofactor biosyntheses

Steps, following the curated links (steps without a link are placed after those that make their inputs):

Step 1. ATP+pyridoxamine->ADP+pyridoxamine 5'-phosphate
Reaction: ATP + PXA => PXAP + ADP
Takes place in: cytosol
Enzyme or catalyst: LOC105803557, pyridoxal kinase activity (EC 2.7.1.35)
Where:
  PXA = pyridoxamine
  PXAP = pyridoxamine 5'-phosphate
Followed by: step 2

Step 2. Pyridoxamine-phosphate oxidase
Reaction: PXAP + H2O + O2 => H2O2 + NH3 + PXLP
Takes place in: cytosol
Enzyme or catalyst: pyridoxal 5'-phosphate synthase, pyridoxamine phosphate oxidase activity (EC 1.4.3.5)
Where:
  PXLP = pyridoxal 5'-phosphate(2-)
  pyridoxal 5'-phosphate synthase = any of LOC105795816, Homologues of pyridoxamine 5'-phosphate oxidase family protein (LOC_OS02G05500.1), LOC105770153
  Homologues of pyridoxamine 5'-phosphate oxidase family protein (LOC_OS02G05500.1) = any of LOC105793943, LOC105767913

Step 3. pyridoxal 5'-phosphate synthase
Reaction: PDXP + O2 => H2O2 + PXLP
Takes place in: cytosol
Enzyme or catalyst: pyridoxal 5'-phosphate synthase, pyridoxamine phosphate oxidase activity (EC 1.4.3.5)
Where:
  PDXP = pyridoxine 5'-phosphate

Step 4. Pyridoxal kinase
Reaction: ATP + PXL => ADP + PXLP
Takes place in: cytosol
Enzyme or catalyst: LOC105803557, pyridoxal kinase activity (EC 2.7.1.35)
Where:
  PXL = pyridoxal

Participating genes (5): LOC105767913, LOC105770153, LOC105793943, LOC105795816, LOC105803557